# Protein biosynthesis > ribosome biogenesis > large ribosomal subunit (LSU) > LSU proteome > component RPL40

Organism: Setaria viridis
Source: MapMan bin assignment (PLAZA 5.0)

Genes assigned to this bin (7):
LOC117837757, LOC117842128, LOC117843441, LOC117845497, LOC117846512, LOC117846513, Sevir.2G191000

Identifier: 17.1.2.1.43
Parent bin: Protein biosynthesis > ribosome biogenesis > large ribosomal subunit (LSU) > LSU proteome
